Fatty acid beta-oxidation in Hymenobacter daecheongensis DSM 21074

Class: Lipid metabolism. Proteins placed by automatic annotation (unreviewed entries).

Member: 3-hydroxyacyl-CoA dehydrogenase (EC 1.1.1.35). Genes: SAMN02745146_0457 (A0A1M6A204)
  a (3S)-3-hydroxyacyl-CoA + NAD(+) = a 3-oxoacyl-CoA + NADH + H(+) [RHEA:22432]
